A KEGG organism pathway
Organism: Cydia strobilella (spruce-seed moth) (Eukaryotes > Animals > Insects > Lepidoptera)
The steps and any description are KEGG's general ones. This genome's genes are matched to them by orthology.

[Reaction sequence 1]
1. Pyruvate + Thiamin diphosphate => 2-(alpha-Hydroxyethyl)thiamine diphosphate. Pyruvate + Thiamin diphosphate <=> 2-(alpha-Hydroxyethyl)thiamine diphosphate + CO2 (R00014, EC 1.2.4.1). Catalysed by pyruvate dehydrogenase E1 component subunit alpha: 134747267, 134747268; pyruvate dehydrogenase E1 component subunit beta: Pdhb (134751965).
2. 2-(alpha-Hydroxyethyl)thiamine diphosphate + Enzyme N6-(lipoyl)lysine <=> [Dihydrolipoyllysine-residue acetyltransferase] S-acetyldihydrolipoyllysine + Thiamin diphosphate (R03270, EC 1.2.4.1). Catalysed by pyruvate dehydrogenase E1 component subunit alpha: 134747267, 134747268; pyruvate dehydrogenase E1 component subunit beta: Pdhb.
3. [Dihydrolipoyllysine-residue acetyltransferase] S-acetyldihydrolipoyllysine => Acetyl-CoA + Enzyme N6-(dihydrolipoyl)lysine. Acetyl-CoA + Enzyme N6-(dihydrolipoyl)lysine <=> CoA + [Dihydrolipoyllysine-residue acetyltransferase] S-acetyldihydrolipoyllysine (R02569, EC 2.3.1.12). Catalysed by pyruvate dehydrogenase E2 component (dihydrolipoyllysine-residue acetyltransferase): muc (134746570).
- Alternative to steps 1-3: Pyruvate => Acetyl-CoA. Pyruvate + CoA + NAD+ <=> Acetyl-CoA + CO2 + NADH + H+ (R00209, EC 1.2.1.104). Catalysed by pyruvate dehydrogenase E1 component subunit alpha: 134747267, 134747268; pyruvate dehydrogenase E1 component subunit beta: Pdhb; dihydrolipoyl dehydrogenase: DLDH (134743092); pyruvate dehydrogenase E2 component (dihydrolipoyllysine-residue acetyltransferase): muc.
4. Enzyme N6-(dihydrolipoyl)lysine <=> Enzyme N6-(lipoyl)lysine. Enzyme N6-(dihydrolipoyl)lysine + NAD+ <=> Enzyme N6-(lipoyl)lysine + NADH + H+ (R07618, EC 1.8.1.4). Catalysed by dihydrolipoyl dehydrogenase: DLDH.

[Reaction sequence 2]
1. Glycine + Lipoylprotein <=> [Protein]-S8-aminomethyldihydrolipoyllysine + CO2 (R03425, EC 1.4.4.2). Catalysed by glycine cleavage system P protein (glycine dehydrogenase): 134742997.
2. [Protein]-S8-aminomethyldihydrolipoyllysine + Tetrahydrofolate <=> Dihydrolipoylprotein + 5,10-Methylenetetrahydrofolate + Ammonia (R04125, EC 2.1.2.10). Catalysed by glycine cleavage system T protein (aminomethyltransferase): 134756024.
3. Dihydrolipoylprotein <=> Lipoylprotein. Dihydrolipoylprotein + NAD+ <=> Lipoylprotein + NADH + H+ (R03815, EC 1.8.1.4). Catalysed by dihydrolipoyl dehydrogenase: DLDH.
4. From the substrate of step 2: Glycine + Tetrahydrofolate => Ammonia + 5,10-Methylenetetrahydrofolate. Glycine + Tetrahydrofolate + NAD+ <=> 5,10-Methylenetetrahydrofolate + Ammonia + CO2 + NADH + H+ (R01221, EC 1.4.1.27). Catalysed by glycine cleavage system P protein (glycine dehydrogenase): 134742997; dihydrolipoyl dehydrogenase: DLDH; glycine cleavage system T protein (aminomethyltransferase): 134756024; glycine cleavage system H protein: ppl (134745321).

[Reaction sequence 3]
1. Octanoyl-[acp] => [Glycine cleavage system H]-N6-octanoyl-L-lysine. Octanoyl-[acp] + Glycine cleavage system H <=> [Glycine cleavage system H]-N6-octanoyl-L-lysine + Acyl-carrier protein (R12428, EC 2.3.1.181). Catalysed by lipoyl(octanoyl) transferase 2: 134746934, Lipt2 (134753975).
2. [Glycine cleavage system H]-N6-octanoyl-L-lysine => Dihydrolipoylprotein. [Glycine cleavage system H]-N6-octanoyl-L-lysine + [Fe-S] cluster scaffold protein carrying a [4Fe-4S]2+ cluster + 2 S-Adenosyl-L-methionine + 2 Reduced [2Fe-2S] ferredoxin + 8 H+ <=> Dihydrolipoylprotein + [Fe-S] cluster scaffold protein + 2 Hydrogen sulfide + 4 Fe2+ + 2 L-Methionine + 2 5'-Deoxyadenosine + 2 Oxidized [2Fe-2S] ferredoxin (R12424, EC 2.8.1.8). Catalysed by lipoyl synthase: Las (134741346).
3. Dihydrolipoylprotein => Enzyme N6-(dihydrolipoyl)lysine. Dihydrolipoylprotein + Lipoyl-carrier protein E2 <=> Glycine cleavage system H + Enzyme N6-(dihydrolipoyl)lysine (R12432, EC 2.3.1.204). Catalysed by lipoyltransferase 1: Lipt1 (134755772).

[Reaction sequence 4]
1. Octanoyl-[acp] => [Lipoyl-carrier protein E2]-N6-octanoyl-L-lysine. Octanoyl-[acp] + Lipoyl-carrier protein E2 <=> [Lipoyl-carrier protein E2]-N6-octanoyl-L-lysine + Acyl-carrier protein (R12427, EC 2.3.1.181). Catalysed by lipoyltransferase 1: Lipt1.
2. [Lipoyl-carrier protein E2]-N6-octanoyl-L-lysine => Enzyme N6-(dihydrolipoyl)lysine. [Lipoyl-carrier protein E2]-N6-octanoyl-L-lysine + [Fe-S] cluster scaffold protein carrying a [4Fe-4S]2+ cluster + 2 S-Adenosyl-L-methionine + 2 Reduced [2Fe-2S] ferredoxin + 8 H+ <=> Enzyme N6-(dihydrolipoyl)lysine + [Fe-S] cluster scaffold protein + 2 Hydrogen sulfide + 4 Fe2+ + 2 L-Methionine + 2 5'-Deoxyadenosine + 2 Oxidized [2Fe-2S] ferredoxin (R12423, EC 2.8.1.8). Catalysed by lipoyl synthase: Las.
3. From the substrate of step 1: Octanoyl-[acp] => [Glycine cleavage system H]-N6-octanoyl-L-lysine. Reaction R12428 (134746934, Lipt2), as in step 1 of reaction sequence 3.
4. [Glycine cleavage system H]-N6-octanoyl-L-lysine => Dihydrolipoylprotein. Reaction R12424 (Las), as in step 2 of reaction sequence 3.

[Further reactions]
- Links Enzyme N6-(dihydrolipoyl)lysine + 2-Methylpropanoyl-CoA and [Dihydrolipoyllysine-residue (2-methylpropanoyl)transferase] S-(2-methylpropanoyl)dihydrolipoyllysine. 2-Methylpropanoyl-CoA + Enzyme N6-(dihydrolipoyl)lysine <=> CoA + [Dihydrolipoyllysine-residue (2-methylpropanoyl)transferase] S-(2-methylpropanoyl)dihydrolipoyllysine (R02662, EC 2.3.1.168). Catalysed by 2-oxoisovalerate dehydrogenase E2 component (dihydrolipoyl transacylase): Dbct (134742904).
- Links Enzyme N6-(dihydrolipoyl)lysine + (S)-2-Methylbutanoyl-CoA and [Dihydrolipoyllysine-residue (2-methylpropanoyl)transferase] S-(2-methylbutanoyl)dihydrolipoyllysine. (S)-2-Methylbutanoyl-CoA + Enzyme N6-(dihydrolipoyl)lysine <=> CoA + [Dihydrolipoyllysine-residue (2-methylpropanoyl)transferase] S-(2-methylbutanoyl)dihydrolipoyllysine (R03174, EC 2.3.1.168). Catalysed by 2-oxoisovalerate dehydrogenase E2 component (dihydrolipoyl transacylase): Dbct.
- Links Enzyme N6-(dihydrolipoyl)lysine + 3-Methylbutanoyl-CoA and [Dihydrolipoyllysine-residue (2-methylpropanoyl)transferase] S-(3-methylbutanoyl)dihydrolipoyllysine. 3-Methylbutanoyl-CoA + Enzyme N6-(dihydrolipoyl)lysine <=> CoA + [Dihydrolipoyllysine-residue (2-methylpropanoyl)transferase] S-(3-methylbutanoyl)dihydrolipoyllysine (R04097, EC 2.3.1.168). Catalysed by 2-oxoisovalerate dehydrogenase E2 component (dihydrolipoyl transacylase): Dbct.
- 2-Oxoglutarate + Thiamin diphosphate => 3-Carboxy-1-hydroxypropyl-ThPP. 2-Oxoglutarate + Thiamin diphosphate <=> 3-Carboxy-1-hydroxypropyl-ThPP + CO2 (R00621, EC 1.2.4.2). Catalysed by 2-oxoglutarate dehydrogenase E1 component: 134742340, Nc73EF (134742897).
- 3-Carboxy-1-hydroxypropyl-ThPP + Enzyme N6-(lipoyl)lysine <=> [Dihydrolipoyllysine-residue succinyltransferase] S-succinyldihydrolipoyllysine + Thiamin diphosphate (R03316, EC 1.2.4.2). Catalysed by 2-oxoglutarate dehydrogenase E1 component: 134742340, Nc73EF.
- Links Thiamin diphosphate + 3-Methyl-2-oxobutanoic acid and 2-Methyl-1-hydroxypropyl-ThPP. 3-Methyl-2-oxobutanoic acid + Thiamin diphosphate <=> 2-Methyl-1-hydroxypropyl-ThPP + CO2 (R07599, EC 1.2.4.4). Catalysed by 2-oxoisovalerate dehydrogenase E1 component subunit alpha: BckdhA (134744830); 2-oxoisovalerate dehydrogenase E1 component subunit beta: BckdhB (134743699).
- Links 2-Methyl-1-hydroxypropyl-ThPP + Enzyme N6-(lipoyl)lysine and Thiamin diphosphate + [Dihydrolipoyllysine-residue (2-methylpropanoyl)transferase] S-(2-methylpropanoyl)dihydrolipoyllysine. 2-Methyl-1-hydroxypropyl-ThPP + Enzyme N6-(lipoyl)lysine <=> [Dihydrolipoyllysine-residue (2-methylpropanoyl)transferase] S-(2-methylpropanoyl)dihydrolipoyllysine + Thiamin diphosphate (R07600, EC 1.2.4.4). Catalysed by 2-oxoisovalerate dehydrogenase E1 component subunit alpha: BckdhA; 2-oxoisovalerate dehydrogenase E1 component subunit beta: BckdhB.
- Links Thiamin diphosphate + 4-Methyl-2-oxopentanoate and 3-Methyl-1-hydroxybutyl-ThPP. 4-Methyl-2-oxopentanoate + Thiamin diphosphate <=> 3-Methyl-1-hydroxybutyl-ThPP + CO2 (R07601, EC 1.2.4.4). Catalysed by 2-oxoisovalerate dehydrogenase E1 component subunit alpha: BckdhA; 2-oxoisovalerate dehydrogenase E1 component subunit beta: BckdhB.
- Links 3-Methyl-1-hydroxybutyl-ThPP + Enzyme N6-(lipoyl)lysine and Thiamin diphosphate + [Dihydrolipoyllysine-residue (2-methylpropanoyl)transferase] S-(3-methylbutanoyl)dihydrolipoyllysine. 3-Methyl-1-hydroxybutyl-ThPP + Enzyme N6-(lipoyl)lysine <=> [Dihydrolipoyllysine-residue (2-methylpropanoyl)transferase] S-(3-methylbutanoyl)dihydrolipoyllysine + Thiamin diphosphate (R07602, EC 1.2.4.4). Catalysed by 2-oxoisovalerate dehydrogenase E1 component subunit alpha: BckdhA; 2-oxoisovalerate dehydrogenase E1 component subunit beta: BckdhB.
- Links Thiamin diphosphate + (S)-3-Methyl-2-oxopentanoic acid and 2-Methyl-1-hydroxybutyl-ThPP. (S)-3-Methyl-2-oxopentanoic acid + Thiamin diphosphate <=> 2-Methyl-1-hydroxybutyl-ThPP + CO2 (R07603, EC 1.2.4.4). Catalysed by 2-oxoisovalerate dehydrogenase E1 component subunit alpha: BckdhA; 2-oxoisovalerate dehydrogenase E1 component subunit beta: BckdhB.
- Links 2-Methyl-1-hydroxybutyl-ThPP + Enzyme N6-(lipoyl)lysine and Thiamin diphosphate + [Dihydrolipoyllysine-residue (2-methylpropanoyl)transferase] S-(2-methylbutanoyl)dihydrolipoyllysine. 2-Methyl-1-hydroxybutyl-ThPP + Enzyme N6-(lipoyl)lysine <=> [Dihydrolipoyllysine-residue (2-methylpropanoyl)transferase] S-(2-methylbutanoyl)dihydrolipoyllysine + Thiamin diphosphate (R07604, EC 1.2.4.4). Catalysed by 2-oxoisovalerate dehydrogenase E1 component subunit alpha: BckdhA; 2-oxoisovalerate dehydrogenase E1 component subunit beta: BckdhB.
- Thiamin diphosphate + 2-Oxoadipate => 4-Carboxy-1-hydroxybutyryl-ThPP. 2-Oxoadipate + Thiamin diphosphate <=> 4-Carboxy-1-hydroxybutyryl-ThPP + CO2 (R13166, EC 1.2.4.-). Catalysed by 2-oxoadipate dehydrogenase E1 component: 134753374.
- 4-Carboxy-1-hydroxybutyryl-ThPP + Enzyme N6-(lipoyl)lysine <=> [Dihydrolipoyllysine-residue succinyltransferase] S-glutaryldihydrolipoyllysine + Thiamin diphosphate (R13167, EC 1.2.4.-). Catalysed by 2-oxoadipate dehydrogenase E1 component: 134753374.
- [Dihydrolipoyllysine-residue succinyltransferase] S-glutaryldihydrolipoyllysine => Enzyme N6-(dihydrolipoyl)lysine + Glutaryl-CoA. Glutaryl-CoA + Enzyme N6-(dihydrolipoyl)lysine <=> CoA + [Dihydrolipoyllysine-residue succinyltransferase] S-glutaryldihydrolipoyllysine (R02571, EC 2.3.1.61). Catalysed by 2-oxoglutarate dehydrogenase E2 component (dihydrolipoamide succinyltransferase): 134748508, 134752230.
- [Dihydrolipoyllysine-residue succinyltransferase] S-succinyldihydrolipoyllysine => Succinyl-CoA + Enzyme N6-(dihydrolipoyl)lysine. Succinyl-CoA + Enzyme N6-(dihydrolipoyl)lysine <=> CoA + [Dihydrolipoyllysine-residue succinyltransferase] S-succinyldihydrolipoyllysine (R02570, EC 2.3.1.61). Catalysed by 2-oxoglutarate dehydrogenase E2 component (dihydrolipoamide succinyltransferase): 134748508, 134752230.
- Lipoyl-AMP => Enzyme N6-(lipoyl)lysine. Lipoyl-AMP + Lipoyl-carrier protein E2 <=> Enzyme N6-(lipoyl)lysine + AMP (R12450). Catalysed by lipoyltransferase 1: Lipt1.

The pathway described above: Lipoic acid metabolism - Cydia strobilella (spruce-seed moth)
KEGG pathway cstb00785
Class: Metabolism > Metabolism of cofactors and vitamins

[Modules complete in this genome]
- Glycine cleavage system (M00621)
- Pyruvate oxidation, pyruvate => acetyl-CoA (M00307)
- Lipoic acid biosynthesis, eukaryotes, octanoyl-ACP => dihydrolipoyl-H (M00882)
- Lipoic acid biosynthesis, animals and bacteria, octanoyl-ACP => dihydrolipoyl-H => dihydrolipoyl-E2 (M00883)
